# Arginine biosynthesis - Ignicoccus pacificus
KEGG pathway ipc00220
Organism: Ignicoccus pacificus (Prokaryotes > Archaea > Thermoproteota > Ignicoccus)
Genes are placed on KEGG's reference pathway by orthology. The organism may not use every step.
Class: Metabolism > Amino acid metabolism

## Ornithine biosynthesis, mediated by LysW, glutamate => ornithine (module M00763, partly present)
(1) L-Glutamate => LysW-L-glutamate. L-Glutamate + alpha-Aminoadipate carrier protein LysW + ATP <=> LysW-L-glutamate + ADP + Orthophosphate (R10929, EC 6.3.2.60). Catalysed by glutamate---[amino group carrier protein] ligase: IPA_04145.
(2) LysW-L-glutamate => LysW-L-glutamyl 5-phosphate. LysW-L-glutamate + ATP <=> LysW-L-glutamyl 5-phosphate + ADP (R10930, EC 2.7.2.19). Catalysed by [amino group carrier protein]-L-2-aminoadipate/L-glutamate 6-kinase: IPA_02000.
(3) LysW-L-glutamyl 5-phosphate => LysW-L-glutamate 5-semialdehyde. LysW-L-glutamyl 5-phosphate + NADPH + H+ <=> LysW-L-glutamate 5-semialdehyde + NADP+ + Orthophosphate (R10931, EC 1.2.1.106). Catalysed by [amino group carrier protein]-6-phospho-L-2-aminoadipate/5-phospho-L-glutamate reductase: IPA_02535.
(4) LysW-L-glutamate 5-semialdehyde => LysW-L-ornithine. LysW-L-glutamate 5-semialdehyde + L-Glutamate <=> LysW-L-ornithine + 2-Oxoglutarate (R10932, EC 2.6.1.-). Catalysed by [amino-group carrier protein]-gamma-(L-lysyl/L-ornithyl)-L-glutamate aminotransferase: IPA_05460.
(5) LysW-L-ornithine => L-Ornithine. Reaction R10933. No gene is listed for this step.

## Ornithine-ammonia cycle (module M00978, partly present)
(1) Ammonia => L-Glutamine. ATP + L-Glutamate + Ammonia <=> ADP + Orthophosphate + L-Glutamine (R00253, EC 6.3.1.2). Catalysed by glutamine synthetase: IPA_04275.
(2) L-Glutamine => Carbamoyl phosphate. 2 ATP + L-Glutamine + HCO3- + H2O <=> 2 ADP + Orthophosphate + L-Glutamate + Carbamoyl phosphate (R00575, EC 6.3.5.5). Catalysed by carbamoyl-phosphate synthase large subunit: IPA_04155; carbamoyl-phosphate synthase small subunit: IPA_04160.
(3) Carbamoyl phosphate => L-Citrulline. Carbamoyl phosphate + L-Ornithine <=> Orthophosphate + L-Citrulline (R01398, EC 2.1.3.3). Catalysed by ornithine carbamoyltransferase: IPA_04180.
(4) L-Citrulline => N-(L-Arginino)succinate. ATP + L-Citrulline + L-Aspartate <=> AMP + Diphosphate + N-(L-Arginino)succinate (R01954, EC 6.3.4.5). Catalysed by argininosuccinate synthase: IPA_08995.
(5) N-(L-Arginino)succinate => L-Arginine. Reaction R01086. No gene is listed for this step.
(6) L-Arginine => CO2 + Ammonia. Reaction R13308. No gene is listed for this step.

## Further reactions
L-Glutamine => Ammonia. L-Glutamine + H2O <=> L-Glutamate + Ammonia (R00256, EC 3.5.1.2, 6.3.5.5). Catalysed by carbamoyl-phosphate synthase large subunit: IPA_04155; carbamoyl-phosphate synthase small subunit: IPA_04160; phosphoribosylformylglycinamidine synthase subunit PurQ / glutaminase: IPA_08545.

## Other genes on the map
IPA_04150: lysine biosynthesis protein LysW [K05826]
